# Arabinogalactan biosynthesis - Mycobacterium - Frankia alni
KEGG pathway fal00572
Organism: Frankia alni (Prokaryotes > Bacteria > Actinomycetota > Frankia)
Derived from the reference map by orthology, which does not show that the pathway is active here.
Class: Metabolism > Glycan biosynthesis and metabolism

Just like lipoarabinomannan (map00571), arabinogalactan (AG) is a major heteropolysaccharide found on the mycobacterium cell wall. AG consists of a linear galactan chain of galactofuranosyl (Galf) residues covalently connected to peptidoglycan (PG), with branches of three similar arabinan chains comprising arabinofuranosyl (Araf) residues. The non-reducing ends of arabinans are often covalently attached to the long fatty acids of mycolic acids. Thus, the covalently linked network of PG and mycolylated AG, termed the mycolyl-arabinogalactan-peptidoglycan (mAGP) complex, forms an exceptionally robust cell wall and provides a permeability barrier to antibiotics.

Reactions:
  Decaprenol phosphate + UDP-N-acetyl-D-glucosamine => GlcNAc-pyrophosphoryldecaprenol. UDP-N-acetyl-D-glucosamine + Decaprenol phosphate <=> UMP + GlcNAc-pyrophosphoryldecaprenol (R12075, EC 2.7.8.35). Catalysed by UDP-GlcNAc:undecaprenyl-phosphate/decaprenyl-phosphate GlcNAc-1-phosphate transferase: rfe (FRAAL5941).
  GlcNAc-pyrophosphoryldecaprenol + dTDP-L-rhamnose => Rhamnosyl-N-acetyl-glucosaminyl-decaprenyl diphosphate. dTDP-L-rhamnose + GlcNAc-pyrophosphoryldecaprenol <=> dTDP + Rhamnosyl-N-acetyl-glucosaminyl-decaprenyl diphosphate (R12077, EC 2.4.1.289). Catalysed by N-acetylglucosaminyl-diphospho-decaprenol L-rhamnosyltransferase: FRAAL1254, FRAAL2046, FRAAL4109, FRAAL4600.

Other genes on the map:
  hypothetical protein (FRAAL1772): putative membrane protein; putative Galactose-binding domain [K16648; EC 2.4.2.-]
  conserved hypothetical protein (FRAAL1865): putative membrane protein; putative Galactose-binding domain [K16648; EC 2.4.2.-]
